KDO(2)-lipid A biosynthesis in Marinobacter manganoxydans MnI7-9

Class: Glycolipid biosynthesis. Proteins placed by automatic annotation (unreviewed entries).

Other members. Genes: acpP (KYE_15432, G6YW12)
